Cell cycle organisation > mitosis and meiosis > meiotic recombination > DNA strand exchange > RAD51c-XRCC3 accessory DSB repair heterodimer
Physcomitrium patens, MapMan bin assignment (PLAZA 5.0)

Identifier: 13.3.5.4.3
Parent bin: Cell cycle organisation > mitosis and meiosis > meiotic recombination > DNA strand exchange
Child terms with annotated genes: Cell cycle organisation > mitosis and meiosis > meiotic recombination > DNA strand exchange > RAD51c-XRCC3 accessory DSB repair heterodimer > component RAD51C (1)

Cell cycle organisation > mitosis and meiosis > meiotic recombination > DNA strand exchange > RAD51c-XRCC3 accessory DSB repair heterodimer > component RAD51C (1):
- LOC112282408 (DNA repair protein RAD51 homolog 3)
